Penicillin and cephalosporin biosynthesis - Mycolicibacillus parakoreensis
KEGG pathway mpak00311
Organism: Mycolicibacillus parakoreensis (Prokaryotes > Bacteria > Actinomycetota > Mycolicibacillus)
The steps and any description are KEGG's general ones. This genome's genes are matched to them by orthology.
Only part of this genome's gene assignments is listed here.
Class: Metabolism > Biosynthesis of other secondary metabolites

Penicillins (Penams) and cephalosporins (cephems) are beta-lactam antibiotics containing 6-aminopenicillanate (6-APA) and 7-aminocephalosporanate (7-ACA) nuclei, respectively. 6-APA and 7-ACA are key intermediates for a variety of semisynthetic penicillin and cephalosporin derivatives. Penicillins are produced only by fungi, while cephalosporins (including cephamycins) are produced by fungi and bacteria. Both antibiotics are synthesized from L-2-aminoadipate, L-cysteine and L-valine through a common pathway. It starts with the condensation of these three amino acids by the non-ribosomal peptide synthetase to form the tripeptide delta-(L-2-aminoadipyl)-L-cysteinyl-D-valine (ACV). The linear ACV tripeptide is then converted to bicyclic isopenicillin N by isopenicillin N synthase, in which the beta-lactam ring is formed. Isopenicillin N is the branch point of penicillin and cephalosporin pathways.

Reactions
- Penicillin => Penicilloic acid. Penicillin + H2O <=> Penicilloic acid (R06363, EC 3.5.2.6). Catalysed by beta-lactamase class A: bla (MIU77_04005), MIU77_16780.
